Pathway: Phenylalanine, tyrosine and tryptophan biosynthesis - Salinibacterium sp. dk2585
KEGG pathway sald00400
Organism: Salinibacterium sp. dk2585 (Prokaryotes > Bacteria > Actinomycetota > Salinibacterium)
Derived from the reference map by orthology, which does not show that the pathway is active here.
Class: Metabolism > Amino acid metabolism

[Shikimate pathway, phosphoenolpyruvate + erythrose-4P => chorismate (module M00022, partly present)]
Step 1: Phosphoenolpyruvate + D-Erythrose 4-phosphate => 2-Dehydro-3-deoxy-D-arabino-heptonate 7-phosphate. Phosphoenolpyruvate + D-Erythrose 4-phosphate + H2O <=> 2-Dehydro-3-deoxy-D-arabino-heptonate 7-phosphate + Orthophosphate (R01826, EC 2.5.1.54). Catalysed by 3-deoxy-7-phosphoheptulonate synthase: FVA74_05595.
Step 2: 2-Dehydro-3-deoxy-D-arabino-heptonate 7-phosphate => 3-Dehydroquinate. 2-Dehydro-3-deoxy-D-arabino-heptonate 7-phosphate <=> 3-Dehydroquinate + Orthophosphate (R03083, EC 4.2.3.4). Catalysed by 3-dehydroquinate synthase: FVA74_06570.
Step 3: 3-Dehydroquinate <=> 3-Dehydroshikimate. 3-Dehydroquinate <=> 3-Dehydroshikimate + H2O (R03084, EC 4.2.1.10). Catalysed by 3-dehydroquinate dehydratase II: aroQ (FVA74_13335).
Step 4: 3-Dehydroshikimate <=> Shikimate. Reaction R02413. No gene is listed for this step.
Step 5: Shikimate => Shikimate 3-phosphate. ATP + Shikimate <=> ADP + Shikimate 3-phosphate (R02412, EC 2.7.1.71). Catalysed by shikimate kinase: FVA74_06575.
Step 6: Shikimate 3-phosphate <=> 5-O-(1-Carboxyvinyl)-3-phosphoshikimate. Phosphoenolpyruvate + Shikimate 3-phosphate <=> Orthophosphate + 5-O-(1-Carboxyvinyl)-3-phosphoshikimate (R03460, EC 2.5.1.19). Catalysed by 3-phosphoshikimate 1-carboxyvinyltransferase: aroA (FVA74_09650).
Step 7: 5-O-(1-Carboxyvinyl)-3-phosphoshikimate => Chorismate. 5-O-(1-Carboxyvinyl)-3-phosphoshikimate <=> Chorismate + Orthophosphate (R01714, EC 4.2.3.5). Catalysed by chorismate synthase: aroC (FVA74_06580).

[Tryptophan biosynthesis, chorismate => tryptophan (module M00023, partly present)]
Step 1: Chorismate => Anthranilate. Chorismate + Ammonia <=> Anthranilate + Pyruvate + H2O (R00985, EC 4.1.3.27). Catalysed by anthranilate synthase component I: FVA74_06440. Alternatively: Chorismate + L-Glutamine <=> Anthranilate + Pyruvate + L-Glutamate (R00986, EC 4.1.3.27). Catalysed by anthranilate synthase component I: FVA74_06440.
Step 2: Anthranilate <=> N-(5-Phospho-D-ribosyl)anthranilate. N-(5-Phospho-D-ribosyl)anthranilate + Diphosphate <=> Anthranilate + 5-Phospho-alpha-D-ribose 1-diphosphate (R01073, EC 2.4.2.18). Catalysed by anthranilate phosphoribosyltransferase: trpD (FVA74_05795).
Step 3: N-(5-Phospho-D-ribosyl)anthranilate <=> 1-(2-Carboxyphenylamino)-1-deoxy-D-ribulose 5-phosphate (R03509, EC 5.3.1.24). Catalysed by phosphoribosylanthranilate isomerase: FVA74_12125; phosphoribosyl isomerase A: priA (FVA74_08695).
Step 4: 1-(2-Carboxyphenylamino)-1-deoxy-D-ribulose 5-phosphate <=> Indoleglycerol phosphate. 1-(2-Carboxyphenylamino)-1-deoxy-D-ribulose 5-phosphate <=> Indoleglycerol phosphate + CO2 + H2O (R03508, EC 4.1.1.48). Catalysed by indole-3-glycerol phosphate synthase: trpC (FVA74_06425).
Step 5: Indoleglycerol phosphate <=> L-Tryptophan. L-Serine + Indoleglycerol phosphate <=> L-Tryptophan + D-Glyceraldehyde 3-phosphate + H2O (R02722, EC 4.2.1.20). Catalysed by tryptophan synthase alpha chain: FVA74_06415; tryptophan synthase beta chain: trpB (FVA74_06420).

[Phenylalanine biosynthesis, chorismate => phenylpyruvate => phenylalanine (module M00024, partly present)]
Step 1: Chorismate <=> Prephenate (R01715, EC 5.4.99.5). Catalysed by chorismate mutase: FVA74_01680.
Step 2: Prephenate => Phenylpyruvate. Prephenate <=> Phenylpyruvate + H2O + CO2 (R01373, EC 4.2.1.51). Catalysed by prephenate dehydratase: pheA (FVA74_13100).
Step 3: Phenylpyruvate <=> L-Phenylalanine. L-Phenylalanine + 2-Oxoglutarate <=> Phenylpyruvate + L-Glutamate (R00694, EC 2.6.1.1, 2.6.1.9). Catalysed by aspartate aminotransferase: FVA74_03060; histidinol-phosphate aminotransferase: FVA74_08710, FVA74_00170.

[Tyrosine biosynthesis, chorismate => HPP => tyrosine (module M00025, partly present)]
Step 1: Chorismate <=> Prephenate. Reaction R01715 (FVA74_01680), as in step 1 of module M00024.
Step 2: Prephenate <=> 3-(4-Hydroxyphenyl)pyruvate. Prephenate + NAD+ <=> 3-(4-Hydroxyphenyl)pyruvate + CO2 + NADH + H+ (R01728, EC 1.3.1.12). Catalysed by prephenate dehydrogenase: FVA74_04915.
Step 3: 3-(4-Hydroxyphenyl)pyruvate <=> L-Tyrosine. L-Tyrosine + 2-Oxoglutarate <=> 3-(4-Hydroxyphenyl)pyruvate + L-Glutamate (R00734, EC 2.6.1.1, 2.6.1.9). Catalysed by aspartate aminotransferase: FVA74_03060; histidinol-phosphate aminotransferase: FVA74_08710, FVA74_00170.

[Further reactions]
  L-Arogenate => L-Phenylalanine. L-Arogenate <=> L-Phenylalanine + H2O + CO2 (R00691, EC 4.2.1.51). Catalysed by prephenate dehydratase: pheA.
  3-Dehydroshikimate => 3,4-Dihydroxybenzoate. 3-Dehydroshikimate <=> 3,4-Dihydroxybenzoate + H2O (R01627, EC 4.2.1.118). Catalysed by 3-dehydroshikimate dehydratase: FVA74_03530.
  Shikimate <=> 3-Dehydroshikimate. Shikimate + NAD+ <=> 3-Dehydroshikimate + NADH + H+ (R06847, EC 1.1.1.24). Catalysed by quinate/shikimate dehydrogenase (NAD+): FVA74_03545.
  Indoleglycerol phosphate <=> Indole. Indoleglycerol phosphate <=> Indole + D-Glyceraldehyde 3-phosphate (R02340, EC 4.2.1.20). Catalysed by tryptophan synthase alpha chain: FVA74_06415; tryptophan synthase beta chain: trpB.
  Indole => L-Tryptophan. L-Serine + Indole <=> L-Tryptophan + H2O (R00674, EC 4.2.1.20). Catalysed by tryptophan synthase alpha chain: FVA74_06415; tryptophan synthase beta chain: trpB.
  Quinate <=> 3-Dehydroquinate. Quinate + NAD+ <=> 3-Dehydroquinate + NADH + H+ (R01872, EC 1.1.1.24). Catalysed by quinate/shikimate dehydrogenase (NAD+): FVA74_03545.
